A KEGG organism pathway
Organism: Amycolatopsis cynarae (Prokaryotes > Bacteria > Actinomycetota > Amycolatopsis)
Genes are placed on KEGG's reference pathway by orthology. The organism may not use every step.
Only part of this genome's gene assignments is listed here.

## Reactions
- Cholesterol => Cholest-4-en-3-one. Cholesterol + Oxygen <=> Cholest-4-en-3-one + Hydrogen peroxide (R01459, EC 1.1.3.6). Catalysed by cholesterol oxidase: ORV05_11805.
- Androstenedione => Androsta-1,4-diene-3,17-dione. Androstenedione + Acceptor <=> Androsta-1,4-diene-3,17-dione + Reduced acceptor (R09884, EC 1.3.99.4). Catalysed by 3-oxosteroid 1-dehydrogenase: kstD (ORV05_07245).
- 3-Hydroxy-9,10-secoandrosta-1,3,5(10)-triene-9,17-dione => 3,4-Dihydroxy-9,10-secoandrosta-1,3,5(10)-triene-9,17-dione. 3-Hydroxy-9,10-secoandrosta-1,3,5(10)-triene-9,17-dione + Reduced FMN + Oxygen <=> 3,4-Dihydroxy-9,10-secoandrosta-1,3,5(10)-triene-9,17-dione + FMN + H2O (R09819, EC 1.14.14.12). Catalysed by 3-hydroxy-9,10-secoandrosta-1,3,5(10)-triene-9,17-dione monooxygenase reductase component: ORV05_07265.
- 3-[(3aS,4S,5R,7aS)-5-Hydroxy-7a-methyl-1-oxooctahydro-1H-inden-4-yl]-3-hydroxypropanoyl-CoA <=> 3-[(3aS,4S,5R,7aS)-5-Hydroxy-7a-methyl-1-oxooctahydro-1H-inden-4-yl]-3-oxopropanoyl-CoA (R13478). Catalysed by 3-hydroxyl acyl-CoA dehydrogenase: ORV05_07355.
- Delta4-Dafachronic acid => (25S)-3-Oxocholest-4-en-26-oyl-CoA. ATP + Delta4-Dafachronic acid + CoA <=> AMP + Diphosphate + (25S)-3-Oxocholest-4-en-26-oyl-CoA (R10770, EC 6.2.1.42). Catalysed by 3-oxocholest-4-en-26-oate---CoA ligase: ORV05_07420.
- (25R)-3-Oxocholest-4-en-26-oate => (25R)-3-Oxocholest-4-en-26-oyl-CoA. (25R)-3-Oxocholest-4-en-26-oate + ATP + CoA <=> (25R)-3-Oxocholest-4-en-26-oyl-CoA + AMP + Diphosphate (R13461, EC 6.2.1.42). Catalysed by 3-oxocholest-4-en-26-oate---CoA ligase: ORV05_07420.
- (25R)-3-Oxocholest-4-en-26-oyl-CoA <=> (25S)-3-Oxocholest-4-en-26-oyl-CoA (R13462, EC 5.1.99.4). Catalysed by alpha-methylacyl-CoA racemase: ORV05_07065, ORV05_10860.

Name of this pathway: Steroid degradation - Amycolatopsis cynarae
KEGG pathway acyn00984
Class: Metabolism > Xenobiotics biodegradation and metabolism
